CTP biosynthesis via de novo pathway in Thermotoga petrophila RKU-10

Class: Pyrimidine metabolism. Proteins placed by automatic annotation (unreviewed entries).

Sub-pathway: UDP from UMP (UMPK route)
Step 1 of 1: UMP kinase (EC 2.7.4.22). Genes: pyrH (Tnap_1203, D2C3I5)
  UMP + ATP = UDP + ADP [RHEA:24400]

Sub-pathway: CTP from UDP
Step 2 of 2: CTP synthase (glutamine hydrolyzing) (EC 6.3.4.2). Genes: pyrG (Tnap_0126, D2C5J5)
  UTP + L-glutamine + ATP + H2O = CTP + L-glutamate + ADP + phosphate + 2 H(+) [RHEA:26426]
  UTP + NH4(+) + ATP = CTP + ADP + phosphate + 2 H(+) [RHEA:16597]
  L-glutamine + H2O = L-glutamate + NH4(+) [RHEA:15889]
